Carbohydrate-active enzymes of one genome, by CAZy family (locus or protein name [GenBank protein]).
Glycoside Hydrolases (GH) in 54 proteins; GlycosylTransferases (GT) in 52 proteins; Polysaccharide Lyases (PL) in 1 proteins; Carbohydrate Esterases (CE) in 3 proteins; Carbohydrate-Binding Modules (CBM) in 6 proteins

GH1
  PANA_4222 (AscB) [ADD79389.1]
  PANA_0062 (BglA) [ADD75229.1]
  PANA_0932 (YckE) [ADD76099.1]
  PANA_1567 (BglH) [ADD76734.1]
  PANA_3185 (BglA) [ADD78352.1]
  PANA_1436 [ADD76603.1]
GH2
  PANA_0331 (LacZ) [ADD75498.1]
GH3
  PANA_1246 (BglX) [ADD76413.1]
  PANA_1497 (NagZ) [ADD76664.1]
  PANA_1953 (BglX) [ADD77120.1]
GH4
  PANA_2178 (AglB) [ADD77345.1]
  PANA_3233 (MelA) [ADD78400.1]
GH8
  PANA_0132 (CelY) [ADD75299.1]
GH10
  PANA_0376 [ADD75543.1]
GH13
  PANA_1751 (TreY) [ADD76918.1]
  PANA_3686 (YcjM) [ADD78853.1]
  PANA_2285 (fragment) [ADD77452.1]
GH15
  PANA_4020 (CgA) [ADD79187.1]
  PANA_1239 [ADD76406.1]
GH20
  PANA_0475 (NahA) [ADD75642.1]
GH23
  PANA_3237 (MltC) [ADD78404.1]
  PANA_0647 (SlT) [ADD75814.1]
  PANA_1546 (MltE) [ADD76713.1]
  PANA_2884 (YfhD) [ADD78051.1]
GH23+CBM50+CBM50
  PANA_0826 (MltD) [ADD75993.1]
GH24
  PANA_3414 (Nucd2) [ADD78581.1]
  PANA_0896 [ADD76063.1]
  PANA_3151 (Nucd2) [ADD78318.1]
GH28
  PANA_0324 (PgL) [ADD75491.1]
  PANA_1095 [ADD76262.1]
GH31
  PANA_3309 (YicI) [ADD78476.1]
  PANA_3493 (YihQ) [ADD78660.1]
GH32
  PANA_0335 (ScrB) [ADD75502.1]
GH33
  PANA_3979 [ADD79146.1]
GH37
  PANA_3253 (TreF) [ADD78420.1]
  PANA_1554 (TreA) [ADD76721.1]
GH38
  PANA_2342 (YbgG) [ADD77509.1]
GH43
  PANA_0739 [ADD75906.1]
GH51
  PANA_2594 (AbfA) [ADD77761.1]
GH73
  PANA_1472 (FlgJ) [ADD76639.1]
GH77
  PANA_1917 [ADD77084.1]
  PANA_3691 [ADD78858.1]
GH102
  PANA_3102 [ADD78269.1]
GH103
  PANA_3038 (MltB) [ADD78205.1]
GH105
  PANA_0580 (YteR) [ADD75747.1]
GH127
  PANA_2811 [ADD77978.1]
GH140
  PANA_1086 [ADD76253.1]
GHnc
  PANA_4143 [ADD79310.1]
GT1
  PANA_4159 (CrtX) [ADD79326.1]
  PANA_0753 (RhlB) [ADD75920.1]
GT2
  PANA_4003 (ArnC) [ADD79170.1]
  PANA_2500 (WcaA) [ADD77667.1]
  PANA_0556 (YcdQ) [ADD75723.1]
  PANA_0128 (BcsA) [ADD75295.1]
  PANA_1067 (YfdH) [ADD76234.1]
  PANA_1440 (MdoH) [ADD76607.1]
  PANA_2501 (AmsB) [ADD77668.1]
  PANA_3895 (YibD) [ADD79062.1]
  PANA_3899 (KdtX) [ADD79066.1]
  PANA_0385 [ADD75552.1]
  PANA_0387 [ADD75554.1]
  PANA_1379 (YibD) [ADD76546.1]
  PANA_2281 [ADD77448.1]
  PANA_3891 [ADD79058.1]
GT4
  PANA_2499 (AmsD) [ADD77666.1]
  PANA_2482 [ADD77649.1]
  PANA_2496 (AmsK) [ADD77663.1]
  PANA_3893 (RfaB) [ADD79060.1]
  PANA_3897 (RfaG) [ADD79064.1]
  PANA_1959 [ADD77126.1]
  PANA_2483 (fragment) [ADD77650.1]
  PANA_3889 [ADD79056.1]
GT4+GT2+GT4
  PANA_2486 [ADD77653.1]
GT5
  PANA_3698 (GlgA) [ADD78865.1]
GT8
  PANA_2431 [ADD77598.1]
GT9
  PANA_3887 (RfaF) [ADD79054.1]
  PANA_3888 (RfaC) [ADD79055.1]
  PANA_3894 (RfaF) [ADD79061.1]
  PANA_3896 (RfaQ) [ADD79063.1]
  PANA_1519 [ADD76686.1]
GT19
  PANA_0806 (LpxB) [ADD75973.1]
GT20
  PANA_2235 (OtsA) [ADD77402.1]
  PANA_1630 [ADD76797.1]
GT26
  PANA_0158 (WecG) [ADD75325.1]
GT28
  PANA_0719 (MurG) [ADD75886.1]
GT30
  PANA_3898 (KdtA) [ADD79065.1]
GT35
  PANA_3697 (GlgP) [ADD78864.1]
  PANA_1918 (MalP) [ADD77085.1]
  PANA_3692 (MalP) [ADD78859.1]
GT51
  PANA_0420 (MtgA) [ADD75587.1]
  PANA_0774 (MrcB) [ADD75941.1]
  PANA_2863 (PbpC) [ADD78030.1]
  PANA_3674 (MrcA) [ADD78841.1]
GT56
  PANA_0156 (WecF) [ADD75323.1]
GT81
  PANA_2314 [ADD77481.1]
GT83
  PANA_4006 (ArnT) [ADD79173.1]
GT84+GH189+GH94
  PANA_4011 (NdvB) [ADD79178.1]
GT119
  PANA_1123 (MrdB) [ADD76290.1]
  PANA_0718 (FtsW) [ADD75885.1]
PL38
  PANA_0787 [ADD75954.1]
CE4
  PANA_0842 [ADD76009.1]
CE9
  PANA_1146 (NagA) [ADD76313.1]
CE11
  PANA_0725 (LpxC) [ADD75892.1]
CBM48+GH13
  PANA_1750 (GlgX) [ADD76917.1]
  PANA_1752 (TreZ) [ADD76919.1]
  PANA_3700 (GlgX) [ADD78867.1]
  PANA_3701 (GlgB) [ADD78868.1]
CBM50+CBM50
  PANA_3540 (AmiB) [ADD78707.1]

Name of this entry: Pantoea ananatis LMG 20103.